A KEGG organism pathway
Organism: Corynebacterium variabile (Prokaryotes > Bacteria > Actinomycetota > Corynebacterium)
Derived from the reference map by orthology, which does not show that the pathway is active here.

[Reactions]
- L-Tyrosine <=> 3-(4-Hydroxyphenyl)pyruvate. L-Tyrosine + 2-Oxoglutarate <=> 3-(4-Hydroxyphenyl)pyruvate + L-Glutamate (R00734, EC 2.6.1.9). Catalysed by histidinol-phosphate aminotransferase: hisC (CVAR_1201), aroT (CVAR_2566).
- Prephenate => 3-(4-Hydroxyphenyl)pyruvate. Prephenate + NAD+ <=> 3-(4-Hydroxyphenyl)pyruvate + CO2 + NADH + H+ (R01728, EC 1.3.1.12). Catalysed by prephenate dehydrogenase: tyrA (CVAR_2555).

This pathway is Novobiocin biosynthesis - Corynebacterium variabile.
KEGG pathway cva00401
Class: Metabolism > Biosynthesis of other secondary metabolites
